KDO(2)-lipid A biosynthesis in Cycloclasticus zancles 78-ME

Class: Glycolipid biosynthesis. Proteins placed by automatic annotation (unreviewed entries).

Other members. Genes: acpP (CYCME_1099, S5TW84)
